# Tgfbr1
Organism: Rattus norvegicus (translated from human by orthology)
Modification: phosphorylation
Evidence: text mining, prediction, high-throughput screens or automatic expansion of pathway diagrams; not curated as such by hand; the effect may be indirect

Proteins and sites reported downstream:
1. Pard6a: Ser345 [Sparser; PMID 25756394]
2. Smad3: Thr388 [REACH; PMID 24485922]